Clusters of the STRING functional association network
Organism: Blastomyces silverae

RAB geranylgeranylation, and CUE domain: EMPG_11191 (Ras-like protein Rab-6A); EMPG_16984 (Rab-GAP TBC domain-containing protein); EMPG_16174 (Rab family, other); EMPG_15383 (Uncharacterized protein); EMPG_13957 (Uncharacterized protein); EMPG_13956 (Geranylgeranyl transferase type-2 subunit beta); EMPG_13730 (Rab proteins geranylgeranyltransferase); EMPG_09825 (Uncharacterized protein); EMPG_15324 (Geranylgeranyl transferase type-2 subunit beta); EMPG_12707 (GTP-binding protein ypt5); EMPG_12792 (Rab family, other); EMPG_09445 (Rab GDP dissociation inhibitor); EMPG_12920 (Uncharacterized protein)
Rab-protein geranylgeranyltransferase complex, and Protein localization to phagophore assembly site: EMPG_11191 (Ras-like protein Rab-6A); EMPG_13956 (Geranylgeranyl transferase type-2 subunit beta); EMPG_13730 (Rab proteins geranylgeranyltransferase); EMPG_15324 (Geranylgeranyl transferase type-2 subunit beta); EMPG_12920 (Uncharacterized protein)
Mixed, incl. RTA-like protein, and Acetyltransferase (GNAT) family: EMPG_15687 (Uncharacterized protein); EMPG_14289 (HNHc domain-containing protein); EMPG_11352 (N-acetyltransferase domain-containing protein); EMPG_11226 (Uncharacterized protein); EMPG_12674 (FHA domain-containing protein)
HOPS complex, and phosphatidylinositol-5-phosphate binding: EMPG_10977 (Rab-GAP TBC domain-containing protein); EMPG_10369 (Vps8 domain-containing protein); EMPG_17754 (Probable vacuolar protein sorting-associated protein 16 homolog); EMPG_16833 (E3 ubiquitin-protein ligase PEP5); EMPG_16785 (Uncharacterized protein); EMPG_10715 (Lysine-specific histone demethylase 1); EMPG_16079 (Uncharacterized protein); EMPG_16094 (CNH domain-containing protein); EMPG_14449 (Uncharacterized protein); EMPG_14517 (Ras-like protein Rab7); EMPG_15573 (Uncharacterized protein); EMPG_15400 (GTP-binding protein ypt2); EMPG_12081 (Pep3_Vps18 domain-containing protein); EMPG_13379 (6-phosphofructo-2-kinase/fructose-2, 6-bisphosphatase)
HOPS complex: EMPG_17754 (Probable vacuolar protein sorting-associated protein 16 homolog); EMPG_16833 (E3 ubiquitin-protein ligase PEP5); EMPG_10715 (Lysine-specific histone demethylase 1); EMPG_15573 (Uncharacterized protein); EMPG_12081 (Pep3_Vps18 domain-containing protein); EMPG_13379 (6-phosphofructo-2-kinase/fructose-2, 6-bisphosphatase)
phosphatidylinositol-5-phosphate binding, and Rab subfamily of small GTPases: EMPG_10977 (Rab-GAP TBC domain-containing protein); EMPG_16079 (Uncharacterized protein); EMPG_14449 (Uncharacterized protein); EMPG_14517 (Ras-like protein Rab7); EMPG_15400 (GTP-binding protein ypt2)
Exocytosis, and Dilute domain: EMPG_10712 (Synaptosomal-associated protein, 23kDa); EMPG_17884 (Sec2p domain-containing protein); EMPG_17385 (Uncharacterized protein); EMPG_16388 (Exocyst complex component SEC15); EMPG_16702 (Exocyst complex component exo84); EMPG_16415 (t-SNARE coiled-coil homology domain-containing protein); EMPG_14181 (Uncharacterized protein); EMPG_13580 (Exocyst complex component SEC5); EMPG_13635 (Uncharacterized protein); EMPG_14782 (Exocyst complex protein EXO70); EMPG_14610 (Uncharacterized protein); EMPG_12364 (Ras-like protein Rab-11A); EMPG_13428 (WD_REPEATS_REGION domain-containing protein); EMPG_11317 (Vesicle-associated membrane protein 7)
Exocyst: EMPG_16388 (Exocyst complex component SEC15); EMPG_16702 (Exocyst complex component exo84); EMPG_13580 (Exocyst complex component SEC5); EMPG_13635 (Uncharacterized protein); EMPG_14782 (Exocyst complex protein EXO70)
Disinhibition of SNARE formation, and Myosin binding: EMPG_10712 (Synaptosomal-associated protein, 23kDa); EMPG_17385 (Uncharacterized protein); EMPG_16415 (t-SNARE coiled-coil homology domain-containing protein); EMPG_13428 (WD_REPEATS_REGION domain-containing protein); EMPG_11317 (Vesicle-associated membrane protein 7)
Mixed, incl. Clathrin binding, and trans-Golgi Network Vesicle Budding: EMPG_09359 (Rab-GAP TBC domain-containing protein); EMPG_09315 (Uncharacterized protein); EMPG_11012 (DUF1681 domain-containing protein); EMPG_11017 (Adaptin_N domain-containing protein); EMPG_10908 (Uncharacterized protein); EMPG_10451 (ADP-ribosylation factor 6); EMPG_10847 (ENTH domain-containing protein); EMPG_10274 (Uncharacterized protein); EMPG_10408 (Clathrin heavy chain); EMPG_10260 (ADP-ribosylation factor); EMPG_16996 (MHD domain-containing protein); EMPG_16568 (Uncharacterized protein); EMPG_16302 (AP-1 complex subunit mu-1); EMPG_16240 (Actin cytoskeleton-regulatory complex protein END3); EMPG_16594 (MHD domain-containing protein); EMPG_10372 (Uncharacterized protein); EMPG_15977 (AP complex subunit sigma); EMPG_10098 (Uncharacterized protein); EMPG_16238 (Uncharacterized protein); EMPG_17533 (Uncharacterized protein); EMPG_15213 (AP complex subunit sigma); EMPG_16842 (AP-3 complex subunit delta); EMPG_14470 (Uncharacterized protein); EMPG_14718 (AP complex subunit beta); EMPG_14126 (AP complex subunit sigma); EMPG_09694 (AP-1 complex subunit gamma); EMPG_09677 (AP2-associated kinase); EMPG_09638 (Uncharacterized protein); EMPG_13178 (Uncharacterized protein); EMPG_09577 (Uncharacterized protein); EMPG_09624 (Uncharacterized protein); EMPG_12494 (CFEM domain-containing protein); EMPG_12390 (Zn(2)-C6 fungal-type domain-containing protein); EMPG_13427 (Clathrin light chain); EMPG_09388 (AP-2 complex subunit alpha); EMPG_13014 (Uncharacterized protein)
Mixed, incl. Clathrin binding, and Eps15 homology domain: EMPG_11012 (DUF1681 domain-containing protein); EMPG_10908 (Uncharacterized protein); EMPG_10847 (ENTH domain-containing protein); EMPG_10274 (Uncharacterized protein); EMPG_10408 (Clathrin heavy chain); EMPG_16996 (MHD domain-containing protein); EMPG_16240 (Actin cytoskeleton-regulatory complex protein END3); EMPG_16594 (MHD domain-containing protein); EMPG_10372 (Uncharacterized protein); EMPG_16238 (Uncharacterized protein); EMPG_15213 (AP complex subunit sigma); EMPG_09677 (AP2-associated kinase); EMPG_09638 (Uncharacterized protein); EMPG_13178 (Uncharacterized protein); EMPG_09624 (Uncharacterized protein); EMPG_13427 (Clathrin light chain); EMPG_09388 (AP-2 complex subunit alpha); EMPG_13014 (Uncharacterized protein)
Clathrin binding, and Actin cortical patch assembly: EMPG_11012 (DUF1681 domain-containing protein); EMPG_10908 (Uncharacterized protein); EMPG_10847 (ENTH domain-containing protein); EMPG_10408 (Clathrin heavy chain); EMPG_16594 (MHD domain-containing protein); EMPG_10372 (Uncharacterized protein); EMPG_16238 (Uncharacterized protein); EMPG_15213 (AP complex subunit sigma); EMPG_09677 (AP2-associated kinase); EMPG_09624 (Uncharacterized protein); EMPG_13427 (Clathrin light chain); EMPG_09388 (AP-2 complex subunit alpha)
Clathrin binding: EMPG_10908 (Uncharacterized protein); EMPG_10847 (ENTH domain-containing protein); EMPG_10408 (Clathrin heavy chain); EMPG_09624 (Uncharacterized protein); EMPG_13427 (Clathrin light chain)
AP-2 adaptor complex, and Clathrin coat: EMPG_11012 (DUF1681 domain-containing protein); EMPG_16594 (MHD domain-containing protein); EMPG_10372 (Uncharacterized protein); EMPG_15213 (AP complex subunit sigma); EMPG_09388 (AP-2 complex subunit alpha)
Mixed, incl. Tubular endosome, and Fungal specific transcription factor domain: EMPG_10664 (Uncharacterized protein); EMPG_16139 (Uncharacterized protein); EMPG_14954 (Uncharacterized protein); EMPG_14560 (Zn(2)-C6 fungal-type domain-containing protein); EMPG_11231 (Uncharacterized protein)
AP-type membrane coat adaptor complex, and Small GTPase superfamily, ARF type: EMPG_09359 (Rab-GAP TBC domain-containing protein); EMPG_11017 (Adaptin_N domain-containing protein); EMPG_10451 (ADP-ribosylation factor 6); EMPG_10260 (ADP-ribosylation factor); EMPG_16568 (Uncharacterized protein); EMPG_16302 (AP-1 complex subunit mu-1); EMPG_15977 (AP complex subunit sigma); EMPG_10098 (Uncharacterized protein); EMPG_17533 (Uncharacterized protein); EMPG_16842 (AP-3 complex subunit delta); EMPG_14470 (Uncharacterized protein); EMPG_14718 (AP complex subunit beta); EMPG_14126 (AP complex subunit sigma); EMPG_09694 (AP-1 complex subunit gamma); EMPG_12494 (CFEM domain-containing protein); EMPG_12390 (Zn(2)-C6 fungal-type domain-containing protein)
AP-type membrane coat adaptor complex, and Small GTPase superfamily, ARF type: EMPG_11017 (Adaptin_N domain-containing protein); EMPG_10260 (ADP-ribosylation factor); EMPG_16302 (AP-1 complex subunit mu-1); EMPG_15977 (AP complex subunit sigma); EMPG_17533 (Uncharacterized protein); EMPG_16842 (AP-3 complex subunit delta); EMPG_14470 (Uncharacterized protein); EMPG_14718 (AP complex subunit beta); EMPG_14126 (AP complex subunit sigma); EMPG_09694 (AP-1 complex subunit gamma)
AP-1 adaptor complex, and AP complex subunit beta: EMPG_16302 (AP-1 complex subunit mu-1); EMPG_14470 (Uncharacterized protein); EMPG_14718 (AP complex subunit beta); EMPG_14126 (AP complex subunit sigma); EMPG_09694 (AP-1 complex subunit gamma)
Mixed, incl. Phox homology, and Dynamin: EMPG_10176 (Sorting nexin-3); EMPG_10328 (Sortilin); EMPG_17054 (Dynamin GTPase); EMPG_16797 (Vacuolar protein sorting-associated protein 17); EMPG_16392 (Sorting nexin-4); EMPG_10604 (Uncharacterized protein); EMPG_16115 (Uncharacterized protein); EMPG_15940 (Sorting nexin-41); EMPG_17788 (Uncharacterized protein); EMPG_15336 (Uncharacterized protein); EMPG_15414 (Protein hob3); EMPG_14903 (Dynamin GTPase); EMPG_16516 (Glycosidase); EMPG_14269 (Uncharacterized protein); EMPG_16004 (Sorting nexin mvp1); EMPG_15804 (Vacuolar protein sorting-associated protein 29); EMPG_13757 (PX domain-containing protein); EMPG_13610 (Vacuolar protein sorting-associated protein 1); EMPG_15276 (PX domain-containing protein); EMPG_13358 (Glycosidase); EMPG_12660 (Mitochondrial fission 1 protein); EMPG_12109 (Dynamin GTPase); EMPG_09731 (Vacuolar protein sorting-associated protein 35); EMPG_09376 (Dynamin GTPase)
Phox homology, and Retromer complex: EMPG_10176 (Sorting nexin-3); EMPG_10328 (Sortilin); EMPG_16797 (Vacuolar protein sorting-associated protein 17); EMPG_16392 (Sorting nexin-4); EMPG_16115 (Uncharacterized protein); EMPG_15940 (Sorting nexin-41); EMPG_14269 (Uncharacterized protein); EMPG_16004 (Sorting nexin mvp1); EMPG_15804 (Vacuolar protein sorting-associated protein 29); EMPG_15276 (PX domain-containing protein); EMPG_09731 (Vacuolar protein sorting-associated protein 35)
Retromer complex: EMPG_16797 (Vacuolar protein sorting-associated protein 17); EMPG_16115 (Uncharacterized protein); EMPG_15804 (Vacuolar protein sorting-associated protein 29); EMPG_15276 (PX domain-containing protein); EMPG_09731 (Vacuolar protein sorting-associated protein 35)
Dynamin, and Rvs161p-Rvs167p complex: EMPG_17054 (Dynamin GTPase); EMPG_17788 (Uncharacterized protein); EMPG_15336 (Uncharacterized protein); EMPG_15414 (Protein hob3); EMPG_14903 (Dynamin GTPase); EMPG_13757 (PX domain-containing protein); EMPG_13610 (Vacuolar protein sorting-associated protein 1); EMPG_12660 (Mitochondrial fission 1 protein); EMPG_12109 (Dynamin GTPase); EMPG_09376 (Dynamin GTPase)
Mitochondrial fission, and Heme transport: EMPG_17054 (Dynamin GTPase); EMPG_15336 (Uncharacterized protein); EMPG_14903 (Dynamin GTPase); EMPG_12660 (Mitochondrial fission 1 protein); EMPG_09376 (Dynamin GTPase)
GPN-loop GTPase, and Transcription by RNA polymerase II: EMPG_11000 (GPN-loop GTPase 3); EMPG_17307 (GPN-loop GTPase 2); EMPG_16138 (GPN-loop GTPase); EMPG_12856 (Iwr1 domain-containing protein); EMPG_12006 (Uncharacterized protein)
Actin cytoskeleton, and Dynein complex: EMPG_09334 (Ysc84 domain-containing protein); EMPG_10681 (Arp2/3 complex 34 kDa subunit); EMPG_10339 (Actin-related protein 2); EMPG_10590 (DUF4045 domain-containing protein); EMPG_10450 (Dynactin 5); EMPG_10254 (WH2 domain-containing protein); EMPG_10129 (Uncharacterized protein); EMPG_10040 (Cofilin); EMPG_17914 (Fimbrin); EMPG_17440 (Dynactin 1); EMPG_17423 (Uncharacterized protein); EMPG_17473 (Actin-like protein 3); EMPG_17715 (Uncharacterized protein); EMPG_17416 (CUE domain-containing protein); EMPG_17461 (VHS domain-containing protein); EMPG_16733 (Actin beta/gamma 1); EMPG_15791 (Uncharacterized protein); PAC1 (Nuclear distribution protein PAC1); EMPG_15636 (F-actin-capping protein subunit beta); EMPG_15364 (Actin-related protein 2/3 complex subunit 3); EMPG_14929 (Zn(2)-C6 fungal-type domain-containing protein); EMPG_16928 (Actin like protein 2/3 complex, subunit 1A/1B); EMPG_14334 (Dynein heavy chain, cytoplasmic); EMPG_14328 (ADF-H domain-containing protein); EMPG_09974 (SH3 domain-containing protein); EMPG_14361 (DUF2013 domain-containing protein); EMPG_14210 (WH2 domain-containing protein); EMPG_14133 (Uncharacterized protein); EMPG_13855 (Uncharacterized protein); EMPG_13574 (Adenylyl cyclase-associated protein); EMPG_13131 (PH domain-containing protein); EMPG_13398 (DUF1708 domain-containing protein); EMPG_12918 (Dynactin 4); EMPG_14721 (Uncharacterized protein); EMPG_12916 (Actin-related protein 2/3 complex subunit 5); EMPG_12648 (Uncharacterized protein); EMPG_12694 (RRN9 domain-containing protein); EMPG_12162 (Actin-related protein 2/3 complex subunit 4); EMPG_09522 (Profilin); EMPG_12480 (Uncharacterized protein); EMPG_12163 (Uncharacterized protein); EMPG_13854 (F-actin-capping protein subunit alpha); EMPG_12283 (Uncharacterized protein); EMPG_12282 (Dynein light chain); EMPG_11780 (Uncharacterized protein); EMPG_13489 (Uncharacterized protein); EMPG_11910 (Uncharacterized protein); EMPG_11662 (Uncharacterized protein); EMPG_11408 (Uncharacterized protein); EMPG_11306 (Uncharacterized protein); EMPG_13155 (WD_REPEATS_REGION domain-containing protein); EMPG_11262 (Actin-like protein)
Regulation of actin filament organization, and Microtubule associated complex: EMPG_10681 (Arp2/3 complex 34 kDa subunit); EMPG_10339 (Actin-related protein 2); EMPG_10590 (DUF4045 domain-containing protein); EMPG_10450 (Dynactin 5); EMPG_10254 (WH2 domain-containing protein); EMPG_10129 (Uncharacterized protein); EMPG_10040 (Cofilin); EMPG_17914 (Fimbrin); EMPG_17440 (Dynactin 1); EMPG_17423 (Uncharacterized protein); EMPG_17473 (Actin-like protein 3); EMPG_17715 (Uncharacterized protein); EMPG_16733 (Actin beta/gamma 1); EMPG_15791 (Uncharacterized protein); PAC1 (Nuclear distribution protein PAC1); EMPG_15636 (F-actin-capping protein subunit beta); EMPG_15364 (Actin-related protein 2/3 complex subunit 3); EMPG_14929 (Zn(2)-C6 fungal-type domain-containing protein); EMPG_16928 (Actin like protein 2/3 complex, subunit 1A/1B); EMPG_14334 (Dynein heavy chain, cytoplasmic); EMPG_14328 (ADF-H domain-containing protein); EMPG_14361 (DUF2013 domain-containing protein); EMPG_14210 (WH2 domain-containing protein); EMPG_14133 (Uncharacterized protein); EMPG_13855 (Uncharacterized protein); EMPG_13574 (Adenylyl cyclase-associated protein); EMPG_13131 (PH domain-containing protein); EMPG_13398 (DUF1708 domain-containing protein); EMPG_12918 (Dynactin 4); EMPG_12916 (Actin-related protein 2/3 complex subunit 5); EMPG_12694 (RRN9 domain-containing protein); EMPG_12162 (Actin-related protein 2/3 complex subunit 4); EMPG_09522 (Profilin); EMPG_12480 (Uncharacterized protein); EMPG_12163 (Uncharacterized protein); EMPG_13854 (F-actin-capping protein subunit alpha); EMPG_12283 (Uncharacterized protein); EMPG_12282 (Dynein light chain); EMPG_11780 (Uncharacterized protein); EMPG_13489 (Uncharacterized protein); EMPG_11910 (Uncharacterized protein); EMPG_11662 (Uncharacterized protein); EMPG_11408 (Uncharacterized protein); EMPG_11306 (Uncharacterized protein); EMPG_13155 (WD_REPEATS_REGION domain-containing protein); EMPG_11262 (Actin-like protein)
RHO GTPases Activate WASPs and WAVEs, and Actin filament depolymerization: EMPG_10681 (Arp2/3 complex 34 kDa subunit); EMPG_10339 (Actin-related protein 2); EMPG_10590 (DUF4045 domain-containing protein); EMPG_10254 (WH2 domain-containing protein); EMPG_10040 (Cofilin); EMPG_17914 (Fimbrin); EMPG_17423 (Uncharacterized protein); EMPG_17473 (Actin-like protein 3); EMPG_16733 (Actin beta/gamma 1); EMPG_15364 (Actin-related protein 2/3 complex subunit 3); EMPG_16928 (Actin like protein 2/3 complex, subunit 1A/1B); EMPG_14328 (ADF-H domain-containing protein); EMPG_14361 (DUF2013 domain-containing protein); EMPG_14210 (WH2 domain-containing protein); EMPG_13574 (Adenylyl cyclase-associated protein); EMPG_13398 (DUF1708 domain-containing protein); EMPG_12916 (Actin-related protein 2/3 complex subunit 5); EMPG_12162 (Actin-related protein 2/3 complex subunit 4); EMPG_09522 (Profilin); EMPG_12480 (Uncharacterized protein); EMPG_12163 (Uncharacterized protein); EMPG_13489 (Uncharacterized protein); EMPG_11662 (Uncharacterized protein); EMPG_11306 (Uncharacterized protein); EMPG_13155 (WD_REPEATS_REGION domain-containing protein); EMPG_11262 (Actin-like protein)
Mixed, incl. SUR7/PalI family, and Phosphoglycerate mutase family: EMPG_17711 (Uncharacterized protein); EMPG_16263 (ANK_REP_REGION domain-containing protein); EMPG_13208 (Uncharacterized protein); EMPG_09649 (ANK_REP_REGION domain-containing protein); EMPG_09648 (ANK_REP_REGION domain-containing protein)
Actin nucleation, and Arp2/3 complex binding: EMPG_10681 (Arp2/3 complex 34 kDa subunit); EMPG_10339 (Actin-related protein 2); EMPG_17473 (Actin-like protein 3); EMPG_15364 (Actin-related protein 2/3 complex subunit 3); EMPG_16928 (Actin like protein 2/3 complex, subunit 1A/1B); EMPG_14361 (DUF2013 domain-containing protein); EMPG_14210 (WH2 domain-containing protein); EMPG_12916 (Actin-related protein 2/3 complex subunit 5); EMPG_12162 (Actin-related protein 2/3 complex subunit 4); EMPG_12480 (Uncharacterized protein); EMPG_12163 (Uncharacterized protein)
Actin nucleation: EMPG_10681 (Arp2/3 complex 34 kDa subunit); EMPG_10339 (Actin-related protein 2); EMPG_17473 (Actin-like protein 3); EMPG_16928 (Actin like protein 2/3 complex, subunit 1A/1B); EMPG_12916 (Actin-related protein 2/3 complex subunit 5)
Actin filament depolymerization, and Actin/actin-like conserved site: EMPG_10040 (Cofilin); EMPG_17423 (Uncharacterized protein); EMPG_16733 (Actin beta/gamma 1); EMPG_13574 (Adenylyl cyclase-associated protein); EMPG_13398 (DUF1708 domain-containing protein); EMPG_09522 (Profilin); EMPG_13155 (WD_REPEATS_REGION domain-containing protein); EMPG_11262 (Actin-like protein)
F-actin capping protein complex, and Microtubule associated complex: EMPG_10450 (Dynactin 5); EMPG_17440 (Dynactin 1); EMPG_15791 (Uncharacterized protein); PAC1 (Nuclear distribution protein PAC1); EMPG_15636 (F-actin-capping protein subunit beta); EMPG_14929 (Zn(2)-C6 fungal-type domain-containing protein); EMPG_14334 (Dynein heavy chain, cytoplasmic); EMPG_14133 (Uncharacterized protein); EMPG_13855 (Uncharacterized protein); EMPG_13131 (PH domain-containing protein); EMPG_12918 (Dynactin 4); EMPG_12694 (RRN9 domain-containing protein); EMPG_13854 (F-actin-capping protein subunit alpha); EMPG_12283 (Uncharacterized protein); EMPG_11780 (Uncharacterized protein); EMPG_11408 (Uncharacterized protein)
Microtubule associated complex, and Septin collar: EMPG_10450 (Dynactin 5); EMPG_17440 (Dynactin 1); EMPG_15791 (Uncharacterized protein); PAC1 (Nuclear distribution protein PAC1); EMPG_14929 (Zn(2)-C6 fungal-type domain-containing protein); EMPG_14334 (Dynein heavy chain, cytoplasmic); EMPG_12918 (Dynactin 4); EMPG_12694 (RRN9 domain-containing protein); EMPG_12283 (Uncharacterized protein); EMPG_11780 (Uncharacterized protein); EMPG_11408 (Uncharacterized protein)
Dynactin complex, and CAP Gly-rich domain: EMPG_10450 (Dynactin 5); EMPG_17440 (Dynactin 1); EMPG_14929 (Zn(2)-C6 fungal-type domain-containing protein); EMPG_12918 (Dynactin 4); EMPG_11780 (Uncharacterized protein)
Mixed, incl. Ysc84 actin-binding domain, and GAT domain superfamily: EMPG_09334 (Ysc84 domain-containing protein); EMPG_17416 (CUE domain-containing protein); EMPG_17461 (VHS domain-containing protein); EMPG_09974 (SH3 domain-containing protein); EMPG_14721 (Uncharacterized protein); EMPG_12648 (Uncharacterized protein)
Mixed, incl. CorA, transmembrane region, and ANK repeat: EMPG_10733 (ANK_REP_REGION domain-containing protein); EMPG_09262 (Uncharacterized protein); EMPG_09335 (Uncharacterized protein); EMPG_16946 (ANK_REP_REGION domain-containing protein); EMPG_15185 (Uncharacterized protein)
Mixed, incl. BAR domain, and Cofilin/tropomyosin-type actin-binding protein: EMPG_16814 (Uncharacterized protein); EMPG_14506 (Uncharacterized protein); EMPG_13893 (Uncharacterized protein); EMPG_14091 (Uncharacterized protein); EMPG_12750 (DUF2183 domain-containing protein); EMPG_13113 (Uncharacterized protein)
Mostly uncharacterized, incl. Regulation of telomere maintenance, and Positive regulation of protein ubiquitination: EMPG_10808 (Protein ROT1); EMPG_17443 (Uncharacterized protein); EMPG_16987 (Uncharacterized protein); EMPG_11119 (ECM11 domain-containing protein); EMPG_17320 (Uncharacterized protein); EMPG_16856 (Uncharacterized protein); EMPG_16580 (Uncharacterized protein); EMPG_17311 (Uncharacterized protein); EMPG_14115 (Uncharacterized protein); EMPG_15131 (Uncharacterized protein); EMPG_13325 (Uncharacterized protein); EMPG_13564 (Uncharacterized protein); EMPG_11450 (Uncharacterized protein); EMPG_11451 (Uncharacterized protein); EMPG_11978 (Uncharacterized protein)
Mixed, incl. Regulation of telomere maintenance, and Positive regulation of protein ubiquitination: EMPG_10808 (Protein ROT1); EMPG_16987 (Uncharacterized protein); EMPG_11119 (ECM11 domain-containing protein); EMPG_17320 (Uncharacterized protein); EMPG_14115 (Uncharacterized protein); EMPG_15131 (Uncharacterized protein); EMPG_13564 (Uncharacterized protein); EMPG_11450 (Uncharacterized protein); EMPG_11451 (Uncharacterized protein); EMPG_11978 (Uncharacterized protein)
Mixed, incl. Beta-catenin independent WNT signaling, and Small GTPase binding: EMPG_16987 (Uncharacterized protein); EMPG_11119 (ECM11 domain-containing protein); EMPG_14115 (Uncharacterized protein); EMPG_13564 (Uncharacterized protein); EMPG_11978 (Uncharacterized protein)
